Secondary metabolism > terpenoids > mevalonate pathway > mevalonate diphosphate decarboxylase
Helianthus annuus, MapMan bin assignment (PLAZA 5.0)

Identifier: 9.1.1.6
Parent bin: Secondary metabolism > terpenoids > mevalonate pathway

Genes assigned to this bin (3):
- HanXRQChr15g0478241
- HanXRQChr02g0038371
- HanXRQChr11g0342191
